Organism: Oryza sativa Kitaake
Source: MapMan bin assignment (PLAZA 5.0)

Component THOC1/HPR1 (1):
OsKitaake03g009900

Component THOC2/Tho2 (1):
OsKitaake01g447600

Component THOC3/Tex1 (1):
OsKitaake09g041100

Component THOC5 (1):
OsKitaake02g345800

Component THOC6 (1):
OsKitaake09g072300

Component THOC7 (2):
OsKitaake05g268700, OsKitaake08g039800

MapMan bin: RNA processing > messenger ribonucleoparticle (mRNP) export > TREX/THO mRNP trafficking complex > THO subcomplex
Identifier: 16.10.1.1
Parent bin: RNA processing > messenger ribonucleoparticle (mRNP) export > TREX/THO mRNP trafficking complex
Child terms with annotated genes: RNA processing > messenger ribonucleoparticle (mRNP) export > TREX/THO mRNP trafficking complex > THO subcomplex > component THOC1/HPR1 (1); RNA processing > messenger ribonucleoparticle (mRNP) export > TREX/THO mRNP trafficking complex > THO subcomplex > component THOC2/Tho2 (1); RNA processing > messenger ribonucleoparticle (mRNP) export > TREX/THO mRNP trafficking complex > THO subcomplex > component THOC3/Tex1 (1); RNA processing > messenger ribonucleoparticle (mRNP) export > TREX/THO mRNP trafficking complex > THO subcomplex > component THOC5 (1); RNA processing > messenger ribonucleoparticle (mRNP) export > TREX/THO mRNP trafficking complex > THO subcomplex > component THOC6 (1); RNA processing > messenger ribonucleoparticle (mRNP) export > TREX/THO mRNP trafficking complex > THO subcomplex > component THOC7 (2)
